# Protein biosynthesis > ribosome biogenesis > large ribosomal subunit (LSU) > LSU processome > pre-60S ribosomal subunit nuclear assembly > assembly factor *(NOP4)

Organism: Solanum tuberosum
Source: MapMan bin assignment (Mercator4 v7, UniTato)

Genes assigned to this bin (1):
- Soltu.DM.01G049840

Identifier: 17.1.2.2.1.5
Parent bin: Protein biosynthesis > ribosome biogenesis > large ribosomal subunit (LSU) > LSU processome > pre-60S ribosomal subunit nuclear assembly
